MapMan bin: Carbohydrate metabolism > oligosaccharide metabolism
Species: Saccharum spontaneum
Database: MapMan bin assignment (PLAZA 5.0)
Identifier: 3.4
Parent bin: Carbohydrate metabolism
Child terms with annotated genes: Carbohydrate metabolism > oligosaccharide metabolism > galactinol synthase (2); Carbohydrate metabolism > oligosaccharide metabolism > raffinose synthase (3); Carbohydrate metabolism > oligosaccharide metabolism > stachyose synthase (6); Carbohydrate metabolism > oligosaccharide metabolism > raffinose alpha-galactosidase (2); Carbohydrate metabolism > oligosaccharide metabolism > galactinol-sucrose galactosyltransferase (6)

Carbohydrate metabolism > oligosaccharide metabolism > galactinol synthase (2):
- Sspon.02G0032950-2C
- Sspon.02G0032950-1B

Carbohydrate metabolism > oligosaccharide metabolism > raffinose synthase (3):
Sspon.03G0021780-3C, Sspon.03G0021780-2B, Sspon.03G0021780-1A

Carbohydrate metabolism > oligosaccharide metabolism > stachyose synthase (6):
- Sspon.06G0018410-1P
- Sspon.06G0018410-1A
- Sspon.06G0018400-3D
- Sspon.06G0018410-2B
- Sspon.06G0018410-3D
- Sspon.06G0018400-2B

Carbohydrate metabolism > oligosaccharide metabolism > raffinose alpha-galactosidase (2):
Sspon.01G0030920-3C Sspon.01G0030920-2P

Carbohydrate metabolism > oligosaccharide metabolism > galactinol-sucrose galactosyltransferase (6):
Sspon.08G0023050-1B, Sspon.06G0000840-3C, Sspon.06G0000840-2B, Sspon.06G0000840-1A, Sspon.06G0000840-4D, Sspon.08G0023060-1B
